Regulon: LOC104818442 targets
Species: Tarenaya hassleriana
Database: PlantRegMap
Product: calmodulin-binding transcription activator 2-like
Method: promoter scan with the factor's binding motif, no further support

Genes with the motif in their promoter (430):
LOC104798532, LOC104798562, LOC104798604, LOC104798605, LOC104798647, LOC104798701, LOC104798783, LOC104798960, LOC104799027, LOC104799040, LOC104799053, LOC104799298, LOC104799522, LOC104799640, LOC104799811, LOC104799825, LOC104799846, LOC104799847, LOC104799848, LOC104799881, LOC104799882, LOC104799981, LOC104800025, LOC104800093, LOC104800103,
LOC104800105, LOC104800134, LOC104800408, LOC104800430, LOC104800431, LOC104800491, LOC104800524, LOC104800554, LOC104800706, LOC104800732, LOC104800861, LOC104800865, LOC104800916, LOC104800993, LOC104801167, LOC104801227, LOC104801415, LOC104801508, LOC104801527, LOC104801556, LOC104801586, LOC104801594, LOC104801602, LOC104801604, LOC104801613,
LOC104801633, LOC104801697, LOC104801712, LOC104801731, LOC104801740, LOC104801748, LOC104802015, LOC104802017, LOC104802128, LOC104802158, LOC104802166, LOC104802167, LOC104802220, LOC104802237, LOC104802241, LOC104802495, LOC104802537, LOC104802544, LOC104802608, LOC104802616, LOC104802683, LOC104802825, LOC104802925, LOC104802992, LOC104803073,
LOC104803205, LOC104803309, LOC104803386, LOC104803541, LOC104803542, LOC104803543, LOC104803695, LOC104803729, LOC104803992, LOC104803995, LOC104804000, LOC104804044, LOC104804079, LOC104804143, LOC104804220, LOC104804357, LOC104804409, LOC104804581, LOC104804629, LOC104804669, LOC104804766, LOC104804786, LOC104804787, LOC104804858, LOC104804859,
LOC104804876, LOC104804896, LOC104805140, LOC104805151, LOC104805152, LOC104805281, LOC104805326, LOC104805340, LOC104805397, LOC104805473, LOC104805500, LOC104805556, LOC104805565, LOC104805637, LOC104805687, LOC104805699, LOC104805733, LOC104805785, LOC104805891, LOC104806107, LOC104806130, LOC104806201, LOC104806202, LOC104806268, LOC104806302,
LOC104806313, LOC104806447, LOC104806521, LOC104806538, LOC104806550, LOC104806559, LOC104806672, LOC104806681, LOC104806693, LOC104806782, LOC104806785, LOC104806888, LOC104807027, LOC104807270, LOC104807303, LOC104807337, LOC104807344, LOC104807492, LOC104807493, LOC104807520, LOC104807526, LOC104807708, LOC104807709, LOC104807770, LOC104807923,
LOC104807957, LOC104807987, LOC104808001, LOC104808103, LOC104808104, LOC104808329, LOC104808527, LOC104808801, LOC104808805, LOC104808857, LOC104809125, LOC104809193, LOC104809207, LOC104809305, LOC104809560, LOC104809561, LOC104809579, LOC104809586, LOC104809691, LOC104809762, LOC104809847, LOC104809897, LOC104810039, LOC104810121, LOC104810122,
LOC104810220, LOC104810271, LOC104810296, LOC104810497, LOC104810537, LOC104810571, LOC104810617, LOC104810644, LOC104810721, LOC104810736, LOC104810748, LOC104810750, LOC104810895, LOC104810951, LOC104811214, LOC104811261, LOC104811303, LOC104811308, LOC104811309, LOC104811310, LOC104811518, LOC104811558, LOC104811597, LOC104811644, LOC104811815,
LOC104811830, LOC104811923, LOC104812097, LOC104812116, LOC104812373, LOC104812467, LOC104812558, LOC104812586, LOC104812587, LOC104812855, LOC104812905, LOC104812928, LOC104813111, LOC104813123, LOC104813156, LOC104813170, LOC104813231, LOC104813263, LOC104813289, LOC104813342, LOC104813358, LOC104813415, LOC104813416, LOC104813443, LOC104813459,
LOC104813630, LOC104813697, LOC104813752, LOC104813841, LOC104813964, LOC104814017, LOC104814155, LOC104814163, LOC104814350, LOC104814374, LOC104814385, LOC104814440, LOC104814451, LOC104814455, LOC104814527, LOC104814528, LOC104814669, LOC104814699, LOC104814730, LOC104814917, LOC104814926, LOC104814949, LOC104815005, LOC104815006, LOC104815084,
LOC104815258, LOC104815470, LOC104815870, LOC104815871, LOC104815901, LOC104815930, LOC104816038, LOC104816062, LOC104816188, LOC104816202, LOC104816253, LOC104816274, LOC104816423, LOC104816480, LOC104816556, LOC104816578, LOC104816596, LOC104816638, LOC104816717, LOC104816718, LOC104816803, LOC104816839, LOC104816952, LOC104816994, LOC104817056,
LOC104817090, LOC104817247, LOC104817352, LOC104817449, LOC104817473, LOC104817481, LOC104817515, LOC104817552, LOC104817599, LOC104817654, LOC104817655, LOC104817777, LOC104817933, LOC104818030, LOC104818032, LOC104818094, LOC104818239, LOC104818296, LOC104818332, LOC104818334, LOC104818335, LOC104818349, LOC104818366, LOC104818567, LOC104818640,
LOC104818853, LOC104818862, LOC104818883, LOC104818946, LOC104819091, LOC104819095, LOC104819161, LOC104819239, LOC104819326, LOC104819328, LOC104819345, LOC104819357, LOC104819437, LOC104819554, LOC104819686, LOC104819760, LOC104819847, LOC104819850, LOC104820152, LOC104820167, LOC104820169, LOC104820291, LOC104820325, LOC104820326, LOC104820373,
LOC104820533, LOC104820611, LOC104820721, LOC104820733, LOC104820745, LOC104820830, LOC104820851, LOC104820886, LOC104820948, LOC104820949, LOC104820968, LOC104821157, LOC104821175, LOC104821332, LOC104821340, LOC104821465, LOC104821662, LOC104822004, LOC104822080, LOC104822152, LOC104822213, LOC104822216, LOC104822390, LOC104822401, LOC104822529,
LOC104823041, LOC104823252, LOC104823324, LOC104823342, LOC104823398, LOC104823457, LOC104823566, LOC104823691, LOC104823807, LOC104823818, LOC104823893, LOC104823944, LOC104823954, LOC104824011, LOC104824046, LOC104824123, LOC104824128, LOC104824139, LOC104824162, LOC104824172, LOC104824210, LOC104824338, LOC104824353, LOC104824555, LOC104824565,
LOC104824596, LOC104824638, LOC104824705, LOC104824708, LOC104824712, LOC104824748, LOC104824908, LOC104825081, LOC104825087, LOC104825109, LOC104825110, LOC104825229, LOC104825236, LOC104825338, LOC104825349, LOC104825528, LOC104825614, LOC104825703, LOC104825730, LOC104825736, LOC104825747, LOC104825884, LOC104825885, LOC104825916, LOC104825977,
LOC104825978, LOC104826142, LOC104826145, LOC104826225, LOC104826362, LOC104826414, LOC104826619, LOC104826819, LOC104826951, LOC104827004, LOC104827007, LOC104827073, LOC104827144, LOC104827157, LOC104827185, LOC104827211, LOC104827234, LOC104827264, LOC104827436, LOC104827442, LOC104827549, LOC104827559, LOC104827601, LOC104827721, TRNAF-GAA,
TRNAK-CUU, TRNAL-UAG, TRNAQ-UUG, TRNAT-CGU, TRNAV-UAC
